One subsystem of EMBL GEMs Cobetia crustatorum JO1, a genome-scale metabolic model of Cobetia crustatorum JO1: 3 reactions and 2 genes.
The model file names no subsystems; reactions are grouped by the subsystem or pathway that their identifiers have in BiGG, VMH, KEGG or MetaCyc, so a group may be only a fragment of its pathway.

1. Fatty acid  CoA ligase  hexadecanoate, EC 6.2.1.3
   ATP + Coenzyme A + Hexadecanoate (n-C16:0) => AMP + Palmitoyl-CoA (n-C16:0CoA) + Diphosphate  (cytosol)
   Genes: WP_024951884.1 or WP_024953417.1

2. Fatty acid  CoA ligase  hexadecenoate
   ATP + Coenzyme A + Hexadecenoate (n-C16:1) => AMP + Hexadecenoyl-CoA (n-C16:1CoA) + Diphosphate  (cytosol)
   Genes: WP_024951884.1 or WP_024953417.1

3. Fatty acid  CoA ligase  octadecenoate
   ATP + Coenzyme A + Octadecenoate (n-C18:1) => AMP + Octadecenoyl-CoA (n-C18:1CoA) + Diphosphate  (cytosol)
   Genes: WP_024951884.1 or WP_024953417.1

Genes: WP_024951884.1, WP_024953417.1

Subsystem: Fatty acid activation